One subsystem of PlantCoreMetabolism v2.0.0 (sshameer/Vallarino_et_al_2021), a genome-scale metabolic model of Solanum lycopersicum: 6 reactions and 4 genes.

- L-Threonine => NH3 + 2-OXOBUTANOATE in the plastid. THREDEHYD-RXN:Threonine dehydratase (EC 4.3.1.19), encoded by TD2 or LOC100037737 or Solyc10g083540_._2.
- 2-OXOBUTANOATE + H+ + Pyruvate => CARBON-DIOXIDE + 2-ACETO-2-HYDROXY-BUTYRATE in the plastid. ACETOOHBUTSYN-RXN:Acetolactate synthase (EC 2.2.1.6), no gene assigned.
- NADPH + 2-ACETO-2-HYDROXY-BUTYRATE + H+ => NADP + 1-KETO-2-METHYLVALERATE in the plastid. ACETOOHBUTREDUCTOISOM-RXN:Ketol-acid reductoisomerase (EC 1.1.1.86), no gene assigned.
- 1-KETO-2-METHYLVALERATE => H2O + 2-KETO-3-METHYL-VALERATE in the plastid. DIHYDROXYMETVALDEHYDRAT-RXN:Dihydroxy-acid dehydratase (EC 4.2.1.9), no gene assigned.
- L-Isoleucine + 2-KETOGLUTARATE <=> 2-KETO-3-METHYL-VALERATE + L-Glutamate in the plastid. BRANCHED-CHAINAMINOTRANSFERILEU-RXN:Branched-chain amino acid aminotransferase (EC 2.6.1.42), encoded by Solyc01g098700_._3.
- L-Isoleucine + 2-KETOGLUTARATE <=> 2-KETO-3-METHYL-VALERATE + L-Glutamate in the mitochondrion. BRANCHED-CHAINAMINOTRANSFERILEU-RXN:Branched-chain amino acid aminotransferase (EC 2.6.1.42), encoded by Solyc01g098700_._3.

Genes: TD2, LOC100037737, Solyc10g083540_._2, Solyc01g098700_._3

Subsystem: isoleucinebiosynthesisI(fromthreonine)